Organism: Roseburia hominis A2-183. Proteins placed by automatic annotation (unreviewed entries).

Sub-pathway: D-glyceraldehyde 3-phosphate and acetaldehyde from 2-deoxy-alpha-D-ribose 1-phosphate
Step 2 of 2: deoxyribose-phosphate aldolase (EC 4.1.2.4). Genes: deoC (RHOM_08630, G2T3M5)
  2-deoxy-D-ribose 5-phosphate = D-glyceraldehyde 3-phosphate + acetaldehyde [RHEA:12821]

Pathway: 2-deoxy-D-ribose 1-phosphate degradation (carbohydrate degradation) in Roseburia hominis A2-183.
